# Protein homeostasis > ubiquitin-proteasome system > 26S proteasome > 19S regulatory particle > non-ATPase components > regulatory component RPN2

Organism: Helianthus annuus
Source: MapMan bin assignment (PLAZA 5.0)

Genes assigned to this bin (2):
- HanXRQChr02g0058871
- HanXRQChr07g0185721

Identifier: 19.2.5.2.2.2
Parent bin: Protein homeostasis > ubiquitin-proteasome system > 26S proteasome > 19S regulatory particle > non-ATPase components
